L-rhamnose metabolism in Arsenicitalea aurantiaca

Class: Carbohydrate metabolism. Proteins placed by automatic annotation (unreviewed entries).

Member: L-rhamnose mutarotase (EC 5.1.3.32). Genes: rhaM (EMQ25_02590, A0A433XLB0)
  alpha-L-rhamnose = beta-L-rhamnose [RHEA:25584]
